D-glycero-D-manno-heptose 7-phosphate biosynthesis in Usitatibacter rugosus

Class: Carbohydrate biosynthesis. Proteins placed by automatic annotation (unreviewed entries).

Sub-pathway: D-glycero-alpha-D-manno-heptose 7-phosphate and D-glycero-beta-D-manno-heptose 7-phosphate from sedoheptulose 7-phosphate
Step 1 of 1: D-sedoheptulose-7-phosphate isomerase (EC 5.3.1.28). Genes: gmhA (DSM104443_00651, A0A6M4GR45)
  2 D-sedoheptulose 7-phosphate = D-glycero-alpha-D-manno-heptose 7-phosphate + D-glycero-beta-D-manno-heptose 7-phosphate [RHEA:27489]
